Adenosylcobalamin biosynthesis in Aeromicrobium terrae

Class: Cofactor biosynthesis. Proteins placed by automatic annotation (unreviewed entries).

Sub-pathway: adenosylcobalamin from cob(II)yrinate a,c-diamide
Step 2 of 7: corrinoid adenosyltransferase (EC 2.5.1.17). Genes: FHP06_07415 (A0A5C8NL97)
  2 cob(II)yrinate a,c diamide + reduced [electron-transfer flavoprotein] + 2 ATP = 2 adenosylcob(III)yrinate a,c-diamide + 2 triphosphate + oxidized [electron-transfer flavoprotein] + 3 H(+) [RHEA:11528]
  2 cob(II)alamin + reduced [electron-transfer flavoprotein] + 2 ATP = 2 adenosylcob(III)alamin + 2 triphosphate + oxidized [electron-transfer flavoprotein] + 3 H(+) [RHEA:28671]
Step 5 of 7: adenosylcobinamide-phosphate guanylyltransferase (EC 2.7.7.62); adenosylcobinamide kinase (EC 2.7.1.156). Genes: cobU (FHP06_11140, A0A5C8NG00)
  adenosylcob(III)inamide phosphate + GTP + H(+) = adenosylcob(III)inamide-GDP + diphosphate [RHEA:22712]
  adenosylcob(III)inamide + ATP = adenosylcob(III)inamide phosphate + ADP + H(+) [RHEA:15769]
  adenosylcob(III)inamide + GTP = adenosylcob(III)inamide phosphate + GDP + H(+) [RHEA:15765]
Step 7 of 7: adenosylcobinamide-GDP ribazoletransferase (EC 2.7.8.26). Genes: cobS (FHP06_11145, A0A5C8NEK3)
  alpha-ribazole + adenosylcob(III)inamide-GDP = adenosylcob(III)alamin + GMP + H(+) [RHEA:16049]
  alpha-ribazole 5'-phosphate + adenosylcob(III)inamide-GDP = adenosylcob(III)alamin 5'-phosphate + GMP + H(+) [RHEA:23560]

Not placed at a step:
Other members. Genes: cobQ (FHP06_11120, A0A5C8NH35)
